CoA synthesis in Candidatus Dorea massiliensis AP6
Subsystem of AGORA2 Candidatus Dorea massiliensis AP6, a genome-scale metabolic model of Candidatus Dorea massiliensis AP6, version 2.01. It holds 9 reactions and 7 genes.

1. acyl-carrier protein synthase, EC 2.7.8.7
   apoprotein + Coenzyme A -> acyl carrier protein + proton + adenosine 3,5-bismonophosphate(4-)  (cytosol)
   Genes: BN347_RS14120

2. 3-methyl-2-oxobutanoate hydroxymethyltransferase, EC 2.1.2.11
   3-methyl-2-oxobutanoate + Water + 5,10-Methylenetetrahydrofolate -> 2-Dehydropantoate + 5,6,7,8-Tetrahydrofolate  (cytosol)
   Genes: BN347_RS01340

3. pantothenate synthase, EC 6.3.2.1
   beta-alanine + ATP + (R)-Pantoate -> AMP + proton + (R)-Pantothenate + Diphosphate  (cytosol)
   Genes: BN347_RS01335

4. Pantothenate Kinase, EC 2.7.1.33
   ATP + (R)-Pantothenate -> D-4-Phosphopantothenate + ADP + proton  (cytosol)
   Genes: BN347_RS10525

5. Phosphopantothenate-Cysteine Ligase, EC 6.3.2.-, 6.3.2.5
   D-4-Phosphopantothenate + ATP + L-cysteine -> N-((R)-4-Phosphopantothenoyl)-L-cysteine + AMP + proton + Diphosphate  (cytosol)
   Genes: BN347_RS12205

6. Phosphopantothenoylcysteine Decarboxylase, EC 4.1.1.36
   N-((R)-4-Phosphopantothenoyl)-L-cysteine + proton -> Carbon dioxide + Pantetheine 4-phosphate  (cytosol)
   Genes: BN347_RS12205 and BN347_RS12205

7. Phosphopantetheine Adenylyltransferase (Ec 2.7.7.3)
   ATP + proton + Pantetheine 4-phosphate -> Dephospho-CoA + Diphosphate  (cytosol)
   Genes: BN347_RS12110

8. Dephospho Coenzyme A Kinase, EC 2.7.1.24
   ATP + Dephospho-CoA -> ADP + Coenzyme A + proton  (cytosol)
   Genes: BN347_RS03505

9. (R)-4-Phosphopantothenate:L-Cysteine Ligase Ec:6.3.2.5
   D-4-Phosphopantothenate + CTP + L-cysteine -> N-((R)-4-Phosphopantothenoyl)-L-cysteine + CMP + proton + Diphosphate  (cytosol)
   Genes: BN347_RS12205

Genes: BN347_RS14120, BN347_RS03505, BN347_RS01340, BN347_RS01335, BN347_RS10525, BN347_RS12205, BN347_RS12110